One subsystem of EMBL GEMs Pseudomonas guangdongensis CCTCC 2012022, a genome-scale metabolic model of Pseudomonas guangdongensis CCTCC 2012022: 17 reactions and 13 genes.
The model file names no subsystems; reactions are grouped by the subsystem or pathway that their identifiers have in BiGG, VMH, KEGG or MetaCyc, so a group may be only a fragment of its pathway.

- 3,4-Dihydroxybenzoate [extracellular space] <-> 3,4-Dihydroxybenzoate [periplasm]. 3,4DHBZt2, no gene assigned.
- 4-Hydroxybenzaldehyde [extracellular space] <-> 4-Hydroxybenzaldehyde [periplasm]. 4-hydroxybenzaldehyde transport via diffusion (extracellular to periplasm), encoded by WP_090214234.1 or WP_090215036.1.
- 4-Hydroxybenzoate [extracellular space] <-> 4-Hydroxybenzoate [periplasm]. 4-Hydroxybenzoate transport (extracellular), encoded by WP_090214234.1 or WP_090215036.1.
- Butanol [extracellular space] <-> Butanol [periplasm]. Butanol transport via diffusion (extracellular to periplasm), encoded by WP_090214234.1 or WP_090215036.1.
- Choline sulfate [extracellular space] <-> Choline sulfate [periplasm]. CHOLS LPAREN ex RPAREN, encoded by WP_090213899.1.
- Guanine [extracellular space] <-> Guanine [periplasm]. Guanine transport via diffusion (extracellular to periplasm), encoded by WP_090214234.1 or WP_090215036.1.
- 4-Hydroxyphenylacetate [extracellular space] <-> 4-Hydroxyphenylacetate [periplasm]. 4-hydroxyphenylacetate transport via diffusion (extracellular to periplasm), encoded by WP_090213943.1.
- Isobutyrate [extracellular space] <-> Isobutyrate [periplasm]. Isobutyrate transport via diffusion (extracellular to periplasm), encoded by WP_090214234.1 or WP_090215036.1.
- KDO(2)-lipid IV(A) [periplasm] -> KDO(2)-lipid IV(A) [extracellular space]. KDO(2)-lipid IV A transport via vector (periplasm to extracellular), no gene assigned.
- Oxalate [extracellular space] <-> Oxalate [periplasm]. Oxalate:Formate antiporter (extracellular to periplasm), encoded by WP_090214234.1 or WP_090215036.1.
- H+ [periplasm] + Salmochelin-S4-Fe-III [extracellular space] -> H+ [cytosol] + Salmochelin-S4-Fe-III [periplasm]. Salmochelin S4 Fe III transport via ton system extracellular, encoded by (WP_090211166.1 and WP_090211168.1 and WP_090213080.1 and WP_090213970.1) or (WP_090211166.1 and WP_090211168.1 and WP_090213080.1 and WP_090214255.1).
- Toluene [extracellular space] <-> Toluene [periplasm]. Toluene  outer membrane porin transport, encoded by WP_090214234.1 or WP_090215036.1.
- Vanillin [extracellular space] <-> Vanillin [periplasm]. Vanillin transport via diffusion  extracellular to periplasm, no gene assigned.
- Novobiocin [extracellular space] <-> Novobiocin [periplasm]. Novobiocin transport via diffusion (extracellular to periplasm), spontaneous (no gene).
- H+ [periplasm] + Novobiocin [periplasm] -> H+ [cytosol] + Novobiocin [extracellular space]. Novobiocin transport via TolC system, encoded by (WP_090211240.1 and WP_090211648.1 and WP_090212274.1) or (WP_090211648.1 and WP_090212273.1 and WP_090212274.1).
- Rifampin [extracellular space] <-> Rifampin [periplasm]. Rifampin transport via diffusion (extracellular to periplasm), spontaneous (no gene).
- H+ [periplasm] + Rifampin [periplasm] -> H+ [cytosol] + Rifampin [extracellular space]. Rifampin transport via TolC system, encoded by (WP_090211240.1 and WP_090211648.1 and WP_090212274.1) or (WP_090211648.1 and WP_090212273.1 and WP_090212274.1).

Genes: WP_090214234.1, WP_090215036.1, WP_090213899.1, WP_090213943.1, WP_090211240.1, WP_090211648.1, WP_090212274.1, WP_090212273.1, WP_090211166.1, WP_090211168.1, WP_090213080.1, WP_090213970.1, WP_090214255.1

Subsystem: Transport, Outer Membrane